A KEGG organism pathway
Organism: Syntrophomonas wolfei (Prokaryotes > Bacteria > Clostridia > Syntrophomonas)
Genes are placed on KEGG's reference pathway by orthology. The organism may not use every step.

[Reactions]
L-Tyrosine <=> 3-(4-Hydroxyphenyl)pyruvate. L-Tyrosine + 2-Oxoglutarate <=> 3-(4-Hydroxyphenyl)pyruvate + L-Glutamate (R00734, EC 2.6.1.1, 2.6.1.9). Catalysed by histidinol-phosphate aminotransferase: Swol_1198, Swol_1811; aspartate aminotransferase: Swol_2093.
Prephenate => 3-(4-Hydroxyphenyl)pyruvate. Prephenate + NAD+ <=> 3-(4-Hydroxyphenyl)pyruvate + CO2 + NADH + H+ (R01728, EC 1.3.1.12). Catalysed by prephenate dehydrogenase: Swol_1349.

Name of this pathway: Novobiocin biosynthesis - Syntrophomonas wolfei
KEGG pathway swo00401
Class: Metabolism > Biosynthesis of other secondary metabolites
